Spermidine biosynthesis in Shewanella fodinae

Class: Amine and polyamine biosynthesis. Proteins placed by automatic annotation (unreviewed entries).

Sub-pathway: spermidine from putrescine
Step 1 of 1: spermidine synthase (EC 2.5.1.16). Genes: speE (EDC91_11023, A0A4R2FFJ2), speE (EDC91_103105, A0A4R2FK48)
  S-adenosyl 3-(methylsulfanyl)propylamine + putrescine = S-methyl-5'-thioadenosine + spermidine + H(+) [RHEA:12721]
